Pyruvate metabolism in Bacteroides intestinalis 341 DSM 17393
Subsystem of AGORA2 Bacteroides intestinalis 341 DSM 17393, a genome-scale metabolic model of Bacteroides intestinalis 341 DSM 17393, version 2.01. It holds 12 reactions and 13 genes.

1. acetate kinase (ACKr), EC 2.7.2.1
   Acetate + ATP <=> Acetyl phosphate + ADP  (cytosol)
   Genes: 471870.8.peg.627
   MetaNetX MNXR390

2. phosphotransacetylase (PTAr), EC 2.3.1.8
   Acetyl-CoA + phosphate <=> Acetyl phosphate + CoA  (cytosol)
   Genes: 471870.8.peg.628
   MetaNetX MNXR4502

3. alcohol dehydrogenase (glycerol) (ALCD19), EC 1.1.1.1
   D-Glyceraldehyde + H+ + NADH <=> Glycerol + NAD+  (cytosol)
   Genes: 471870.8.peg.3323 or 471870.8.peg.3494
   MetaNetX MNXR68334

4. alcohol dehydrogenase (butanol) (ALCD4), EC 1.1.1.-
   butanol + NAD+ <=> Butanal + H+ + NADH  (cytosol)
   Genes: 471870.8.peg.2753 or 471870.8.peg.3336
   MetaNetX MNXR15352

5. D-Lactate dehydrogenase irreversible (D_LACD), EC 1.1.2.4, 1.1.2.5
   2 Ferricytochrome c + D-lactate => 2 Ferrocytochrome C + 2 H+ + Pyruvate  (cytosol)
   Genes: 471870.8.peg.3416
   MetaNetX MNXR68632

6. D-Lactate Dehydrogenase (LDH_D), EC 1.1.1.28
   D-lactate + NAD+ <=> H+ + NADH + Pyruvate  (cytosol)
   Genes: 471870.8.peg.3416
   Rhea 16372; KEGG R00704; MetaNetX MNXR101037

7. pyruvate formate lyase (PFL), EC 2.3.1.54
   CoA + Pyruvate => Acetyl-CoA + Formate  (cytosol)
   Genes: 471870.8.peg.3489 and 471870.8.peg.3490
   MetaNetX MNXR4175

8. Pyruvate-flavodoxin oxidoreductase (EC 1.2.7.-) (POR4), EC 1.2.7.1
   Acetyl-CoA + CO2 + Reduced ferredoxin <=> CoA + Oxidized ferredoxin + H+ + Pyruvate  (cytosol)
   Genes: 471870.8.peg.3015
   MetaNetX MNXR84837

9. D-lactate dehydrogenase (LDH_D2), EC 1.1.2.4
   D-lactate + Ubiquinone-8 => Pyruvate + Ubiquinol-8  (cytosol)
   Genes: 471870.8.peg.3416
   MetaNetX MNXR69308

10. Malic Enzyme (NADP) (ME2), EC 1.1.1.40
   L-malate + NADP+ => CO2 + NADPH + Pyruvate  (cytosol)
   Genes: 471870.8.peg.4647
   Rhea 18256; KEGG R00216; MetaNetX MNXR101443

11. Methylglyoxal Synthase (MGSA), EC 4.2.3.3
   Dihydroxyacetone phosphate => methylglyoxal + phosphate  (cytosol)
   Genes: 471870.8.peg.286
   Rhea 17940; KEGG R01016; MetaNetX MNXR101551

12. Lactoylglutathione Lyase (LGTHL), EC 4.4.1.5
   Reduced glutathione + methylglyoxal => (R)-S-lactoylglutathionate(1-)  (cytosol)
   Genes: 471870.8.peg.3420
   Rhea 19072; KEGG R02530; MetaNetX MNXR100355